16bestgem Desmarestia herbacea MALE: ubiquinol-8 biosynthesis (prokaryotic)
Organism: Desmarestia herbacea
4 reactions and 4 genes.

1. 2-octaprenyl-6-hydroxyphenyl methylase
   S-adenosyl-L-methionine + 3-(all-trans-octaprenyl)benzene-1,2-diol → H+ + 2-methoxy-6-(all-trans-octaprenyl)phenol + S-adenosyl-L-homocysteine  (cytosol)
   Genes: D_herbacea_M_contig7_14126_1

2. 2-Octaprenyl-6-methoxy-benzoquinol methylase
   S-adenosyl-L-methionine + 2-methoxy-6-all trans-octaprenyl-1,4-benzoquinol → H+ + S-adenosyl-L-homocysteine + 6-methoxy-3-methyl-2-all-trans-octaprenyl-1,4-benzoquinol  (cytosol)
   Genes: D_herbacea_M_contig110_1017_1

3. Hydroxybenzoate octaprenyltransferase
   all-trans-octaprenyl diphosphate + 4-Hydroxybenzoate → 4-hydroxy-3-octaprenylbenzoate + diphosphate  (cytosol)
   Genes: (D_herbacea_M_contig133_2105_1) or (D_herbacea_M_contig133_2106_1)

4. 3-Dimethylubiquinonol 3-methyltransferase
   S-adenosyl-L-methionine + 3-demethylubiquinol-8 → H+ + ubiquinol-8 + S-adenosyl-L-homocysteine  (cytosol)
   Genes: D_herbacea_M_contig7_14126_1